MapMan bin: Solute transport > channels > VIC superfamily > cation channel (DMI1)
Species: Tripterygium wilfordii
Database: MapMan bin assignment (PLAZA 5.0)
Identifier: 24.3.2.5
Parent bin: Solute transport > channels > VIC superfamily

Genes assigned to this bin (5):
- TWI23G0330
- TWI38G0533
- TWI09G1436
- TWI14G0172
- TWI73G0220
